Chlorophyll biosynthesis in Methylobacterium radiodurans

Class: Porphyrin-containing compound metabolism. Proteins placed by automatic annotation (unreviewed entries).

Member: magnesium-protoporphyrin IX monomethyl ester (oxidative) cyclase (EC 1.14.13.81). Genes: acsF (DK427_17970, A0A2U8VZ74)
  Mg-protoporphyrin IX 13-monomethyl ester + 3 NADPH + 3 O2 + 2 H(+) = 3,8-divinyl protochlorophyllide a + 3 NADP(+) + 5 H2O [RHEA:33235]
